One subsystem of AGORA2 Bacillus andreraoultii KW 12, a genome-scale metabolic model of Bacillus andreraoultii KW 12, version 2.01: 4 reactions and 2 genes.

- H2O + Melibiose => D-Galactose + D-glucose in the cytosol. a-galactosidase (melibiose) (EC 3.2.1.22), encoded by BN1078_RS03645.
- H2O + Stachyose <=> D-Galactose + Raffinose in the cytosol. a-galactosidase (stachyose) (EC 3.2.1.22), encoded by BN1078_RS03645.
- H2O + Raffinose => D-Galactose + Sucrose in the cytosol. Raffinose galactohydrolase (EC 3.2.1.22), encoded by BN1078_RS03645.
- H2O + Sucrose => D-Fructose + D-glucose in the cytosol. sucrose hydrolyzing enzyme (EC 3.2.1.26), encoded by BN1078_RS00140.

Subsystem: Plant polysaccharide degradation